Pathway: RNA degradation - Vibrio owensii
KEGG pathway vow03018
Organism: Vibrio owensii (Prokaryotes > Bacteria > other Gammaproteobacteria > Vibrio)
Genes are placed on KEGG's reference pathway by orthology. The organism may not use every step.
Class: Genetic Information Processing > Folding, sorting and degradation

The correct processing, quality control and turnover of cellular RNA molecules are critical to many aspects in the expression of genetic information. In eukaryotes, two major pathways of mRNA decay exist and both pathways are initiated by poly(A) shortening of the mRNA. In the 5' to 3' pathway, this is followed by decapping which then permits the 5' to 3' exonucleolytic degradation of transcripts. In the 3' to 5' pathway, the exosome, a large multisubunit complex, plays a key role. The exosome exists in archaeal cells, too. In bacteria, endoribonuclease E, a key enzyme involved in RNA decay and processing, organizes a protein complex called degradosome. RNase E or R interacts with the phosphate-dependent exoribonuclease polynucleotide phosphorylase, DEAD-box helicases, and additional factors in the RNA-degrading complex.

[Genes]
A9237_05790: RNA pyrophosphohydrolase [K08311; EC 3.6.1.-]
A9237_13770: ribonuclease E [K08300; EC 3.1.26.12]
A9237_08630: ATP-dependent RNA helicase RhlB [K03732; EC 5.6.2.7]
A9237_11035: phosphopyruvate hydratase [K01689; EC 4.2.1.11]
A9237_24750: phosphopyruvate hydratase [K01689; EC 4.2.1.11]
A9237_11660: polyribonucleotide nucleotidyltransferase [K00962; EC 2.7.7.8]
A9237_03840: RNA helicase [K11927; EC 5.6.2.7]
A9237_19535: RNA helicase [K11927; EC 5.6.2.7]
A9237_20770: DEAD/DEAH box helicase [K11927; EC 5.6.2.7]
A9237_23885: ATP-dependent RNA helicase [K11927; EC 5.6.2.7]
A9237_25825: DEAD/DEAH box helicase [K11927; EC 5.6.2.7]
A9237_09700: ribonuclease R [K12573; EC 3.1.13.1]
A9237_19595: ATP-dependent RNA helicase [K05592; EC 5.6.2.7]
A9237_08605: DNA helicase RecQ [K03654; EC 5.6.2.4]
A9237_12325: recombinase RecQ [K03654; EC 5.6.2.4]
A9237_08640: transcription termination factor Rho [K03628]
A9237_09405: ATP-dependent 6-phosphofructokinase [K00850; EC 2.7.1.11]
A9237_05140: molecular chaperone DnaK [K04043]
A9237_09420: molecular chaperone GroEL [K04077; EC 5.6.1.7]
A9237_09655: RNA-binding protein Hfq [K03666]
A9237_05515: RNA degradosome polyphosphate kinase [K00937; EC 2.7.4.1]
A9237_05475: polyphosphate kinase 2 [K22468; EC 2.7.4.34]
A9237_11400: polynucleotide adenylyltransferase PcnB [K00970; EC 2.7.7.19]
